Reactions with no subsystem in Burkholderia sp. (strain 383) (part 9 of 11)
Subsystem of Path2Models BMID000000141402, a genome-scale metabolic model of Burkholderia sp. (strain 383). It holds 1063 reactions and 1379 genes.

670. MNXR9877_i, EC 3.6.1.18, 3.6.1.22, 3.6.1.9
   2 H(+) + AMP + NMNH ⇌ NADH(2-) + H2O  (intracellular)
   Genes: MetaCyc_GHLS_3581_MONOMER or MetaCyc_GHLS_3384_MONOMER or MetaCyc_GHLS_3765_MONOMER

671. RXN66-479
   phytenal: C20H38O + NAD(+) + H2O ⇌ phytenate: C20H37O2 + NADH(2-) + 2 H(+)  (intracellular)
   Genes: MetaCyc_GHLS_3798_MONOMER or MetaCyc_GHLS_5407_MONOMER or MetaCyc_GHLS_5731_MONOMER or MetaCyc_GHLS_6114_MONOMER or MetaCyc_GHLS_137_MONOMER or MetaCyc_GHLS_465_MONOMER or MetaCyc_GHLS_2631_MONOMER or MetaCyc_GHLS_3383_MONOMER or MetaCyc_GHLS_6833_MONOMER or MetaCyc_GHLS_7426_MONOMER

672. MNXR62414_i, EC 1.2.1.3
   2 H(+) + NADH(2-) + (2-trans-6-trans)-farnesoate ⇌ (2E,6E)-farnesal + H2O + NAD(+)  (intracellular)

673. 3-methyl-2-oxobutanoate:NAD+ oxidoreductase (CoA-mehtylpropanoylating) (MNXR3956_i), EC 1.2.1.25
   CoA + 3-methyl-2-oxobutanoate + NAD(+) ⇌ NADH(2-) + CO(2) + isobutyryl-CoA  (intracellular)
   KEGG R01210

674. MNXR61462_i, EC 1.2.2.4
   2 H(+) + 2 ferrocytochrome b-561 + CO(2) ⇌ 2 ferricytochrome b-561 + H2O + carbon monoxide  (intracellular)
   Genes: MetaCyc_GHLS_2831_MONOMER

675. MNXR57132_i, EC 1.2.7.4
   H(+) + CO(2) + reduced ferredoxin ⇌ oxidized ferredoxin + H2O + carbon monoxide  (intracellular)
   Genes: MetaCyc_GHLS_2831_MONOMER

676. plastocyanin:ferredoxin oxidoreductase (light-dependent) (MNXR61180_i), EC 1.97.1.12
   reduced ferredoxin + an oxidized plastocyanin ⇌ oxidized ferredoxin + hnu + a reduced plastocyanin  (intracellular)
   KEGG R09542

677. MNXR26753_i, EC 1.10.3.9
   2 plastoquinol-9 + dioxygen ⇌ 2 plastoquinone-9 + 2 H2O + 4 hnu  (intracellular)

678. Plastoquinol:oxidized-plastocyanin oxidoreductase (MNXR60778_i), EC 1.10.9.1, 1.10.99.1
   2 H(+) + plastoquinol-9 + 2 an oxidized plastocyanin ⇌ 4 H(+) + plastoquinone-9 + 2 a reduced plastocyanin  (intracellular)
   KEGG R08409

679. MNXR62581_i, EC 1.6.5.2
   H(+) + plastoquinone-9 + NADPH ⇌ plastoquinol-9 + NADP(+)  (intracellular)
   Genes: MetaCyc_GHLS_5752_MONOMER

680. protein-dithiol:NADP+ oxidoreductase (MNXR7442_i), EC 1.8.1.8
   H(+) + [protein]-disulfide + NADPH ⇌ [protein]-dithiol + NADP(+)  (intracellular)
   Genes: MetaCyc_GHLS_310_MONOMER
   KEGG R03914

681. MNXR32099_i, EC 1.3.1.54
   H(+) + NADPH + precorrin-6A ⇌ NADP(+) + precorrin-6B  (intracellular)
   Genes: MetaCyc_GHLS_1692_MONOMER

682. 5,6,7,8-tetrahydropteridine:NADP+ oxidoreductase (MNXR7654_i), EC 1.5.1.34
   H(+) + 6,7-dihydropteridine + NADPH ⇌ 5,6,7,8-tetrahydropteridine + NADP(+)  (intracellular)
   Genes: MetaCyc_GHLS_5859_MONOMER or MetaCyc_GHLS_665_MONOMER or MetaCyc_GHLS_6962_MONOMER
   KEGG R07355

683. RXN-14050
   1-pyrroline-3-hydroxy-5-carboxylate + NADP(+) + 2 H2O ⇌ NADPH + H(+) + 4-hydroxy-L-glutamate: C5H8NO5  (intracellular)
   Genes: MetaCyc_GHLS_117_MONOMER

684. RXN0-7020
   2,5-didehydro-D-gluconate + NADPH + H(+) ⇌ 2-dehydro-L-idonate + NADP(+)  (intracellular)
   Genes: MetaCyc_GHLS_3653_MONOMER

685. 5-dehydro-D-gluconate:NADP+ 2-oxidoreductase (MNXR10005_i), EC 1.1.1.-, 1.1.1.215
   H(+) + NADPH + 2,5-didehydro-D-gluconate ⇌ NADP(+) + 5-dehydro-D-gluconate  (intracellular)
   Genes: MetaCyc_GHLS_1890_MONOMER
   KEGG R08879

686. MNXR62759_i
   H(+) + NADPH + 5-dehydro-4-deoxy-D-glucuronate ⇌ 2-dehydro-3-deoxy-D-gluconate + NADP(+)  (intracellular)

687. MNXR63883_i, EC 1.1.1.91
   H(+) + NADPH + 4-nitrobenzaldehyde ⇌ NADP(+) + 4-nitrobenzyl alcohol  (intracellular)
   Genes: MetaCyc_GHLS_3938_MONOMER or MetaCyc_GHLS_4740_MONOMER or MetaCyc_GHLS_5646_MONOMER or MetaCyc_GHLS_6247_MONOMER or MetaCyc_GHLS_6335_MONOMER or MetaCyc_GHLS_6562_MONOMER or MetaCyc_GHLS_1806_MONOMER or MetaCyc_GHLS_2419_MONOMER or MetaCyc_GHLS_3316_MONOMER

688. Ferredoxin:NADP+ oxidoreductase (MNXR2293_i), EC 1.18.1.2
   H(+) + 2 reduced ferredoxin + NADP(+) ⇌ 2 oxidized ferredoxin + NADPH  (intracellular)
   Genes: MetaCyc_GHLS_3290_MONOMER
   KEGG R01195

689. MNXR61944_i, EC 2.3.1.86
   H(+) + NADH(2-) + acetyl-CoA(4-) + NADPH + malonyl-CoA ⇌ CoA + CO(2) + acyl-CoA + NADP(+) + NAD(+)  (intracellular)
   Genes: MetaCyc_GHLS_4836_MONOMER or MetaCyc_GHLS_5143_MONOMER or MetaCyc_GHLS_113_MONOMER or MetaCyc_GHLS_473_MONOMER or MetaCyc_GHLS_2072_MONOMER or MetaCyc_GHLS_6933_MONOMER

690. MNXR24053_i
   CO(2) + Cl(-) + protoanemonin ⇌ (2-chloro-5-oxo-2,5-dihydro-2-furyl)acetate  (intracellular)
   Genes: MetaCyc_GHLS_5748_MONOMER

691. MNXR13050_i
   H2O + (2-chloro-5-oxo-2,5-dihydro-2-furyl)acetate ⇌ 2 H(+) + Cl(-) + maleylacetate  (intracellular)

692. MNXR20884_i
   H(+) + 2-oxo-2H-pyran-4,6-dicarboxylate + Cl(-) ⇌ 6-chloro-2-hydroxy-4-carboxymuconate-6-semialdehyde  (intracellular)

693. MNXR20883_i, EC 1.13.11.8
   H(+) + 6-chloro-2-hydroxy-4-carboxymuconate-6-semialdehyde ⇌ dioxygen + 5-chloroprotocatechuate  (intracellular)
   Genes: MetaCyc_GHLS_7656_MONOMER

694. Octane,reduced-rubredoxin:oxygen 1-oxidoreductase (MNXR20110_i), EC 1.14.15.3
   H2O + octan-1-ol + an oxidized rubredoxin ⇌ dioxygen + octane + a reduced rubredoxin  (intracellular)
   Genes: MetaCyc_GHLS_4641_MONOMER or MetaCyc_GHLS_928_MONOMER
   KEGG R02879

695. MNXR56783_i, EC 1.10.3.3
   2 H2O + 4 Ascorbate radical ⇌ 4 H(+) + 4 ascorbate + dioxygen  (intracellular)
   Genes: MetaCyc_GHLS_6185_MONOMER

696. MNXR57496_i, EC 1.11.1.11
   H(+) + ascorbate + L-dehydroascorbate ⇌ 2 Ascorbate radical  (intracellular)

697. MNXR56782_i, EC 1.11.1.11
   2 H2O + 2 Ascorbate radical ⇌ 2 H(+) + 2 ascorbate + hydrogen peroxide  (intracellular)

698. MNXR22154_i, EC 1.11.1.11
   H(+) + 2 ascorbate + hydrogen peroxide ⇌ ascorbate + 2 H2O + L-dehydroascorbate  (intracellular)

699. MNXR22392_i
   H(+) + H2O + L-dehydroascorbate ⇌ dehydroascorbate (bicyclic form)  (intracellular)

700. MNXR22391_i
   H(+) + 2,3-diketogulonate ⇌ dehydroascorbate (bicyclic form)  (intracellular)

701. MNXR22393_i
   3 H(+) + L-threonate + oxalate(2-) ⇌ hydrogen peroxide + dehydroascorbate (bicyclic form)  (intracellular)

702. MNXR22397_i
   3 H(+) + cyclic-2,3-O-oxalyl-L-threonate ⇌ dehydroascorbate (bicyclic form)  (intracellular)

703. MNXR23049_i, EC 1.2.3.1
   H2O + dioxygen + heptanal ⇌ H(+) + hydrogen peroxide + heptanoate  (intracellular)
   Genes: MetaCyc_GHLS_766_MONOMER

704. MNXR63445_i, EC 1.2.3.1
   H(+) + hydrogen peroxide + geranate ⇌ geranial + H2O + dioxygen  (intracellular)
   Genes: MetaCyc_GHLS_766_MONOMER

705. MNXR37809_i, EC 1.13.11.11, 1.13.11.52
   2 H(+) + dioxygen + L-tryptophan zwitterion ⇌ N-formylkynurenine  (intracellular)
   Genes: MetaCyc_GHLS_2797_MONOMER

706. MNXR63906_i, EC 1.10.3.-
   4 H(+) + 2 H2O + 2 L-glutamine residue ⇌ 4 H(+) + 2 an ubiquinol + dioxygen  (intracellular)
   Genes: MetaCyc_GHLS_6630_MONOMER or MetaCyc_GHLS_6631_MONOMER or MetaCyc_GHLS_7052_MONOMER or MetaCyc_GHLS_7053_MONOMER or MetaCyc_GHLS_3587_MONOMER or MetaCyc_GHLS_3588_MONOMER or MetaCyc_GHLS_3036_MONOMER or MetaCyc_GHLS_3037_MONOMER

707. MNXR63900_i, EC 1.1.5.3
   L-glutamine residue + sn-glycerol 3-phosphate(2-) ⇌ an ubiquinol + glycerone phosphate  (intracellular)

708. MNXR61961_i, EC 1.1.5.2
   beta-D-glucose + L-glutamine residue ⇌ an ubiquinol + D-glucono-1,5-lactone  (intracellular)

709. MNXR62587_i, EC 1.10.3.10, 1.10.3.11
   5 H(+) + 2 H2O + 2 L-glutamine residue ⇌ 5 H(+) + 2 an ubiquinol + dioxygen  (intracellular)
   Genes: MetaCyc_GHLS_6630_MONOMER or MetaCyc_GHLS_6631_MONOMER or MetaCyc_GHLS_7052_MONOMER or MetaCyc_GHLS_7053_MONOMER or MetaCyc_GHLS_3587_MONOMER or MetaCyc_GHLS_3588_MONOMER or MetaCyc_GHLS_3036_MONOMER or MetaCyc_GHLS_3037_MONOMER

710. MNXR61449_i, EC 1.10.2.2
   2 a reduced c-type cytochrome + L-glutamine residue ⇌ an ubiquinol + 2 ferricytochrome c  (intracellular)
   Genes: MetaCyc_GHLS_373_MONOMER

711. MNXR61920_i, EC 1.1.2.4
   2 H(+) + 2 a reduced c-type cytochrome + pyruvate ⇌ 2 ferricytochrome c + (R)-lactate  (intracellular)
   Genes: MetaCyc_GHLS_3446_MONOMER or MetaCyc_GHLS_3447_MONOMER or MetaCyc_GHLS_6446_MONOMER or MetaCyc_GHLS_124_MONOMER or MetaCyc_GHLS_661_MONOMER or MetaCyc_GHLS_662_MONOMER or MetaCyc_GHLS_663_MONOMER or MetaCyc_GHLS_1455_MONOMER or MetaCyc_GHLS_7516_MONOMER or MetaCyc_GHLS_7788_MONOMER

712. MNXR61915_i, EC 1.11.1.5
   2 H2O + 2 ferricytochrome c ⇌ 2 a reduced c-type cytochrome + hydrogen peroxide  (intracellular)
   Genes: MetaCyc_GHLS_5094_MONOMER or MetaCyc_GHLS_525_MONOMER or MetaCyc_GHLS_1403_MONOMER

713. MNXR61976_i, EC 1.7.2.-
   H2O + 2 ferricytochrome c + hydroxylamine ⇌ 5 H(+) + nitrite + 2 a reduced c-type cytochrome  (intracellular)

714. MNXR63084_i
   a reduced c-type cytochrome + an oxidized cytochrome c554 ⇌ a reduced cytochrome c554 + ferricytochrome c  (intracellular)

715. MNXR61914_i, EC 1.9.3.1
   2 H2O + 4 ferricytochrome c ⇌ 4 a reduced c-type cytochrome + dioxygen  (intracellular)
   Genes: MetaCyc_GHLS_4821_MONOMER or MetaCyc_GHLS_2247_MONOMER or MetaCyc_GHLS_4822_MONOMER or MetaCyc_GHLS_2249_MONOMER or MetaCyc_GHLS_2250_MONOMER or MetaCyc_GHLS_3061_MONOMER or MetaCyc_GHLS_3064_MONOMER or MetaCyc_GHLS_3065_MONOMER or MetaCyc_GHLS_7445_MONOMER or MetaCyc_GHLS_7446_MONOMER

716. superoxide:superoxide oxidoreductase (MNXR4893_i), EC 1.15.1.1
   2 H(+) + 2 superoxide ⇌ hydrogen peroxide + dioxygen  (intracellular)
   Genes: MetaCyc_GHLS_2651_MONOMER or MetaCyc_GHLS_2761_MONOMER
   KEGG R00275

717. MNXR19333_i, EC 1.13.12.16
   nitroethane + dioxygen ⇌ nitrite + acetaldehyde + MNXM9214_i  (intracellular)
   Genes: MetaCyc_GHLS_6826_MONOMER or MetaCyc_GHLS_7231_MONOMER or MetaCyc_GHLS_4973_MONOMER or MetaCyc_GHLS_1916_MONOMER or MetaCyc_GHLS_3204_MONOMER or MetaCyc_GHLS_4200_MONOMER or MetaCyc_GHLS_4854_MONOMER or MetaCyc_GHLS_204_MONOMER or MetaCyc_GHLS_1733_MONOMER

718. MNXR1047_i, EC 1.11.1.6
   2 H2O + acetaldehyde ⇌ hydrogen peroxide + ethanol  (intracellular)
   Genes: MetaCyc_GHLS_5613_MONOMER or MetaCyc_GHLS_18_MONOMER or MetaCyc_GHLS_656_MONOMER or MetaCyc_GHLS_7597_MONOMER

719. MNXR23435_i, EC 3.1.3.1
   ethanol + phosphate ⇌ ethyl phosphate(2-) + H2O  (intracellular)
   Genes: MetaCyc_GHLS_6273_MONOMER or MetaCyc_GHLS_6274_MONOMER

720. MNXR37261_i, EC 1.14.13.83
   H2O + NAD(+) + precorrin-3B ⇌ H(+) + NADH(2-) + precorrin-3A(7-) + dioxygen  (intracellular)

721. MNXR24001_i, EC 1.2.1.3
   H2O + NAD(+) + 3-dimethylsulfoniopropionaldehyde ⇌ 2 H(+) + NADH(2-) + S,S-dimethyl-beta-propiothetin  (intracellular)
   Genes: MetaCyc_GHLS_3798_MONOMER or MetaCyc_GHLS_5407_MONOMER or MetaCyc_GHLS_5731_MONOMER or MetaCyc_GHLS_6114_MONOMER or MetaCyc_GHLS_137_MONOMER or MetaCyc_GHLS_465_MONOMER or MetaCyc_GHLS_2631_MONOMER or MetaCyc_GHLS_3383_MONOMER or MetaCyc_GHLS_6833_MONOMER or MetaCyc_GHLS_7426_MONOMER

722. MNXR22555_i, EC 1.2.1.3
   H2O + D-glyceraldehyde 3-phosphate + NAD(+) ⇌ 2 H(+) + NADH(2-) + 3-phospho-D-glycerate  (intracellular)
   Genes: MetaCyc_GHLS_3798_MONOMER or MetaCyc_GHLS_5407_MONOMER or MetaCyc_GHLS_5731_MONOMER or MetaCyc_GHLS_6114_MONOMER or MetaCyc_GHLS_137_MONOMER or MetaCyc_GHLS_465_MONOMER or MetaCyc_GHLS_2631_MONOMER or MetaCyc_GHLS_3383_MONOMER or MetaCyc_GHLS_6833_MONOMER or MetaCyc_GHLS_7426_MONOMER

723. MNXR62107_i, EC 1.8.1.-
   H2O + NAD(+) + a primary alcohol ⇌ H(+) + NADH(2-) + alkyl hydroperoxide  (intracellular)
   Genes: MetaCyc_GHLS_6896_MONOMER or MetaCyc_GHLS_7142_MONOMER or MetaCyc_GHLS_3506_MONOMER or MetaCyc_GHLS_3662_MONOMER or MetaCyc_GHLS_5160_MONOMER or MetaCyc_GHLS_28_MONOMER or MetaCyc_GHLS_491_MONOMER or MetaCyc_GHLS_719_MONOMER or MetaCyc_GHLS_1155_MONOMER or MetaCyc_GHLS_2029_MONOMER or MetaCyc_GHLS_2118_MONOMER

724. MNXR57437_i, EC 1.11.2.3
   A + alkyl hydroperoxide ⇌ 2 a primary alcohol  (intracellular)
   Genes: MetaCyc_GHLS_5960_MONOMER

725. MNXR61891_i, EC 3.2.1.31
   acceptor beta-D-glucuronoside + H2O ⇌ a primary alcohol + D-glucuronate  (intracellular)

726. phosphate-monoester phosphohydrolase (MNXR56440_i), EC 3.1.3.1, 3.1.3.2
   a primary alcohol + phosphate ⇌ phosphate monoester (0) + H2O  (intracellular)
   Genes: MetaCyc_GHLS_6273_MONOMER or MetaCyc_GHLS_6274_MONOMER
   KEGG R00626

727. Glycerophosphodiester glycerophosphohydrolase (MNXR59196_i), EC 3.1.4.46
   H2O + glycerol 1-phosphodiester ⇌ H(+) + sn-glycerol 3-phosphate(2-) + a primary alcohol  (intracellular)
   Genes: MetaCyc_GHLS_5169_MONOMER or MetaCyc_GHLS_330_MONOMER
   KEGG R00857

728. MNXR55516_i, EC 1.1.5.3, 1.1.99.5
   Ubiquinone-8 + sn-glycerol 3-phosphate(2-) ⇌ ubiquinol-8 + glycerone phosphate  (intracellular)
   Genes: MetaCyc_GHLS_2893_MONOMER

729. MNXR49865_i, EC 1.1.5.3
   glycerone phosphate + an electron-transfer-related quinol ⇌ an electron-transfer-related quinone + sn-glycerol 3-phosphate(2-)  (intracellular)
   Genes: MetaCyc_GHLS_2893_MONOMER

730. MNXR49244_i, EC 1.1.5.-
   pyruvate + an electron-transfer-related quinol ⇌ an electron-transfer-related quinone + (R)-lactate  (intracellular)

731. RXN-13805
   hexadecanedioyl-CoA: C37H60N7O19P3S + sn-glycerol 3-phosphate(2-) ⇌ CoA + 1-C16:0-DCA-2-LPA: C19H35O9P  (intracellular)
   Genes: MetaCyc_GHLS_1083_MONOMER or MetaCyc_GHLS_2775_MONOMER

732. MNXR63856_i
   sn-glycerol 1-phosphate(2-) + a diacylglycerol prolipoprotein ⇌ a prolipoprotein + sn-glycerol 3-phosphate(2-)  (intracellular)
   Genes: MetaCyc_GHLS_2677_MONOMER

733. MNXR61799_i, EC 3.4.23.36
   a prolipoprotein + H2O ⇌ a cleaved lipoprotein signal peptide + lipoprotein  (intracellular)
   Genes: MetaCyc_GHLS_2732_MONOMER

734. MNXR61965_i, EC 5.3.1.12
   keto-D-fructuronate ⇌ D-glucuronate  (intracellular)

735. androstan-3alpha,17beta-diol:NAD+ oxidoreductase (MNXR5458_i), EC 1.1.1.53
   H(+) + NADH(2-) + 17beta-hydroxy-5alpha-androstan-3-one ⇌ androstane-3alpha,17beta-diol + NAD(+)  (intracellular)
   Genes: MetaCyc_GHLS_4431_MONOMER or MetaCyc_GHLS_4929_MONOMER
   KEGG R04330

736. mannitol:NAD+ 1-oxidoreductase (MNXR17174_i), EC 1.1.1.255
   H(+) + NADH(2-) + D-mannopyranose ⇌ D-mannitol + NAD(+)  (intracellular)
   Genes: MetaCyc_GHLS_3344_MONOMER
   KEGG R07135

737. RXN-13872
   NAD(+) ⇌ cyclic ADP-ribose: C15H20N5O13P2 + nicotinamide  (intracellular)

738. RXN-13873
   cyclic ADP-ribose: C15H20N5O13P2 + H2O ⇌ ADP-D-ribose + H(+)  (intracellular)

739. MNXR19817_i, EC 3.2.2.24
   ADP-D-ribosyl-(dinitrogen reductase) ⇌ a dinitrogen reductase + ADP-D-ribose  (intracellular)
   Genes: MetaCyc_GHLS_4538_MONOMER

740. L-iditol:NAD+ 2-oxidoreductase (MNXR10015_i), EC 1.1.1.14
   H(+) + NADH(2-) + L-sorbopyranose ⇌ L-iditol + NAD(+)  (intracellular)
   Genes: MetaCyc_GHLS_4306_MONOMER or MetaCyc_GHLS_4744_MONOMER or MetaCyc_GHLS_6569_MONOMER or MetaCyc_GHLS_569_MONOMER or MetaCyc_GHLS_7361_MONOMER or MetaCyc_GHLS_7388_MONOMER
   KEGG R07145

741. MNXR24084_i, EC 1.14.13.1
   2 H(+) + NADH(2-) + 4-chlorosalicylate + dioxygen ⇌ CO(2) + H2O + 4-chlorocatechol + NAD(+)  (intracellular)
   Genes: MetaCyc_GHLS_3899_MONOMER or MetaCyc_GHLS_4650_MONOMER or MetaCyc_GHLS_5305_MONOMER or MetaCyc_GHLS_6943_MONOMER

742. MNXR24085_i, EC 1.14.13.1
   2 H(+) + NADH(2-) + 5-chlorosalicylate + dioxygen ⇌ CO(2) + H2O + 4-chlorocatechol + NAD(+)  (intracellular)
   Genes: MetaCyc_GHLS_3899_MONOMER or MetaCyc_GHLS_4650_MONOMER or MetaCyc_GHLS_5305_MONOMER or MetaCyc_GHLS_6943_MONOMER

743. MNXR62640_i, EC 2.5.1.3
   2 H(+) + 2-Methyl-4-amino-5-hydroxymethylpyrimidine diphosphate + 2-(2-carboxy-4-methylthiazol-5-yl)ethyl phosphate ⇌ diphosphate(3-) + CO(2) + thiamine(1+) monophosphate(2-)  (intracellular)
   Genes: MetaCyc_GHLS_5666_MONOMER or MetaCyc_GHLS_345_MONOMER

744. MNXR11510_i, EC 6.3.4.6
   2 H(+) + urea-1-carboxylate + ADP + phosphate ⇌ urea + CO(2) + H2O + ATP  (intracellular)

745. R03758 (MNXR731_i), EC 1.1.1.103
   2 H(+) + L-2-amino-3-oxobutanoate ⇌ ammonioacetone + CO(2)  (intracellular)
   KEGG R03758

746. RXN-13824
   precorrin-6B + S-adenosyl-L-methionine ⇌ precorrin-7: C44H52N4O14 + S-adenosyl-L-homocysteine + CO(2) + 3 H(+)  (intracellular)
   Genes: MetaCyc_GHLS_1690_MONOMER

747. MNXR37815_i, EC 2.1.1.151
   H(+) + S-adenosyl-L-homocysteine + cobalt-precorrin-3 ⇌ S-adenosyl-L-methionine + cobalt-precorrin-2  (intracellular)
   Genes: MetaCyc_GHLS_1686_MONOMER

748. MNXR63613_i, EC 4.99.1.3
   4 H(+) + cobalt-precorrin-2 ⇌ precorrin-2(7-) + Co(2+)  (intracellular)
   Genes: MetaCyc_GHLS_2686_MONOMER

749. MNXR6043_i, EC 2.1.1.107
   S-adenosyl-L-homocysteine + precorrin-2(7-) ⇌ S-adenosyl-L-methionine + precorrin-1(8-)  (intracellular)
   Genes: MetaCyc_GHLS_1079_MONOMER or MetaCyc_GHLS_4760_MONOMER or MetaCyc_GHLS_1666_MONOMER or MetaCyc_GHLS_2637_MONOMER or MetaCyc_GHLS_2687_MONOMER

750. S-adenosyl-L-methionine:uroporphyrinogen-III C-methyltransferase (MNXR5475_i), EC 2.1.1.107
   H(+) + S-adenosyl-L-homocysteine + precorrin-1(8-) ⇌ S-adenosyl-L-methionine + uroporphyrinogen III(8-)  (intracellular)
   Genes: MetaCyc_GHLS_4760_MONOMER or MetaCyc_GHLS_1666_MONOMER or MetaCyc_GHLS_2637_MONOMER or MetaCyc_GHLS_2687_MONOMER
   KEGG R07237

751. MNXR710_i, EC 2.1.1.163
   H(+) + S-adenosyl-L-homocysteine + menaquinol-8 ⇌ S-adenosyl-L-methionine + 2-demethylmenaquinol-8  (intracellular)
   Genes: MetaCyc_GHLS_2947_MONOMER or MetaCyc_GHLS_3067_MONOMER

752. MNXR19361_i, EC 2.1.1.77
   H(+) + S-adenosyl-L-homocysteine + a protein L-β-isoaspartate α-methyl ester ⇌ S-adenosyl-L-methionine + a [protein]-L-β-isoaspartate  (intracellular)
   Genes: MetaCyc_GHLS_857_MONOMER or MetaCyc_GHLS_1986_MONOMER

753. MNXR64212_i, EC 2.1.1.35
   H(+) + S-adenosyl-L-homocysteine + a tRNA containing 5-methyluridine54 ⇌ S-adenosyl-L-methionine + a tRNA uridine54  (intracellular)
   Genes: MetaCyc_GHLS_1981_MONOMER

754. MNXR62389_i, EC 2.1.1.197
   S-adenosyl-L-homocysteine + malonyl-CoA methyl ester ⇌ S-adenosyl-L-methionine + malonyl-CoA  (intracellular)

755. MNXR5286_i, EC 2.1.1.107
   H(+) + 2 S-adenosyl-L-homocysteine + precorrin-2(7-) ⇌ 2 S-adenosyl-L-methionine + uroporphyrinogen III(8-)  (intracellular)
   Genes: MetaCyc_GHLS_4760_MONOMER or MetaCyc_GHLS_1666_MONOMER or MetaCyc_GHLS_2637_MONOMER or MetaCyc_GHLS_2687_MONOMER

756. MNXR32316_i, EC 2.1.1.152
   H(+) + S-adenosyl-L-homocysteine + acetate + precorrin-6A ⇌ precorrin-5(8-) + S-adenosyl-L-methionine + H2O  (intracellular)

757. MNXR37817_i, EC 2.1.1.133
   S-adenosyl-L-homocysteine + cobalt-precorrin-5A ⇌ S-adenosyl-L-methionine + cobalt-precorrin-4  (intracellular)
   Genes: MetaCyc_GHLS_1693_MONOMER

758. MNXR37816_i, EC 2.1.1.131
   H(+) + S-adenosyl-L-methionine + cobalt-precorrin-3 ⇌ S-adenosyl-L-homocysteine + cobalt-precorrin-4  (intracellular)
   Genes: MetaCyc_GHLS_1685_MONOMER

759. RXN-13826
   precorrin-7: C44H52N4O14 + S-adenosyl-L-methionine ⇌ precorrin-8X(7-) + S-adenosyl-L-homocysteine + 2 H(+)  (intracellular)
   Genes: MetaCyc_GHLS_1690_MONOMER

760. MNXR4115_i, EC 2.1.1.130
   H(+) + precorrin-3A(7-) + S-adenosyl-L-homocysteine ⇌ S-adenosyl-L-methionine + precorrin-2(7-)  (intracellular)
   Genes: MetaCyc_GHLS_1686_MONOMER

761. MNXR36765_i, EC 2.1.1.131
   2 H(+) + precorrin-4(8-) + S-adenosyl-L-homocysteine ⇌ S-adenosyl-L-methionine + precorrin-3B  (intracellular)
   Genes: MetaCyc_GHLS_1685_MONOMER

762. MNXR56999_i, EC 2.1.1.34
   H(+) + a 2'-O-methylguanosine18 in tRNA + S-adenosyl-L-homocysteine ⇌ S-adenosyl-L-methionine + a guanosine18 in tRNA  (intracellular)
   Genes: MetaCyc_GHLS_1551_MONOMER

763. MNXR63937_i
   S-adenosyl-L-homocysteine + a protein containing methylthiolated aspartate ⇌ S-adenosyl-L-methionine + protein polypeptide chain  (intracellular)
   Genes: MetaCyc_GHLS_1945_MONOMER

764. Phosphoprotein phosphohydrolase (MNXR59120_i), EC 3.1.3.16
   H2O + a phosphoprotein ⇌ protein polypeptide chain + phosphate  (intracellular)
   Genes: MetaCyc_GHLS_1378_MONOMER or MetaCyc_GHLS_5671_MONOMER
   KEGG R00164

765. ATP:protein phosphotransferase (MNXR59119_i), EC 2.7.1.13, 2.7.11.1, 2.7.11.10, 2.7.11.11, 2.7.11.12, 2.7.11.13, 2.7.11.17, 2.7.11.21, 2.7.11.22, 2.7.11.24, 2.7.11.25, 2.7.11.30, 2.7.11.8, 2.7.11.9, 2.7.12.1, 2.7.12.2
   ATP + protein polypeptide chain ⇌ a phosphoprotein + ADP  (intracellular)
   Genes: MetaCyc_GHLS_5009_MONOMER or MetaCyc_GHLS_6581_MONOMER or MetaCyc_GHLS_4110_MONOMER or MetaCyc_GHLS_1615_MONOMER or MetaCyc_GHLS_2108_MONOMER or MetaCyc_GHLS_3012_MONOMER or MetaCyc_GHLS_3311_MONOMER
   KEGG R00162

766. MNXR61742_i, EC 3.4.11.15, 3.4.11.20, 3.4.11.21, 3.4.11.3, 3.4.11.6, 3.4.18.1, 3.4.21.-, 3.4.21.1, 3.4.21.10, 3.4.21.100, 3.4.21.102, 3.4.21.103, 3.4.21.106, 3.4.21.107, 3.4.21.108, 3.4.21.109, 3.4.21.112, 3.4.21.117, 3.4.21.118, 3.4.21.12, 3.4.21.19, 3.4.21.2, 3.4.21.20, 3.4.21.25, 3.4.21.26, 3.4.21.3, 3.4.21.34, 3.4.21.35, 3.4.21.36, 3.4.21.37, 3.4.21.39, 3.4.21.4, 3.4.21.48, 3.4.21.49, 3.4.21.50, 3.4.21.53, 3.4.21.57, 3.4.21.59, 3.4.21.61, 3.4.21.62, 3.4.21.63, 3.4.21.64, 3.4.21.65, 3.4.21.66, 3.4.21.67, 3.4.21.70, 3.4.21.71, 3.4.21.76, 3.4.21.78, 3.4.21.79, 3.4.21.80, 3.4.21.81, 3.4.21.82, 3.4.21.90, 3.4.21.91, 3.4.21.92, 3.4.21.93, 3.4.21.94, 3.4.21.96, 3.4.21.97, 3.4.21.99, 3.4.22.1, 3.4.22.10, 3.4.22.15, 3.4.22.16, 3.4.22.2, 3.4.22.25, 3.4.22.27, 3.4.22.3, 3.4.22.30, 3.4.22.31, 3.4.22.32, 3.4.22.33, 3.4.22.34, 3.4.22.35, 3.4.22.37, 3.4.22.38, 3.4.22.39, 3.4.22.41, 3.4.22.42, 3.4.22.43, 3.4.22.44, 3.4.22.46, 3.4.22.47, 3.4.22.48, 3.4.22.50, 3.4.22.51, 3.4.22.52, 3.4.22.6, 3.4.22.67, 3.4.22.7, 3.4.22.8, 3.4.23.1, 3.4.23.12, 3.4.23.16, 3.4.23.18, 3.4.23.19, 3.4.23.2, 3.4.23.20, 3.4.23.21, 3.4.23.22, 3.4.23.23, 3.4.23.24, 3.4.23.25, 3.4.23.26, 3.4.23.28, 3.4.23.29, 3.4.23.3, 3.4.23.30, 3.4.23.31, 3.4.23.32, 3.4.23.34, 3.4.23.40, 3.4.23.41, 3.4.23.42, 3.4.23.44, 3.4.23.47, 3.4.23.49, 3.4.23.5, 3.4.24.1, 3.4.24.11, 3.4.24.12, 3.4.24.15, 3.4.24.17, 3.4.24.18, 3.4.24.20, 3.4.24.21, 3.4.24.22, 3.4.24.23, 3.4.24.24, 3.4.24.25, 3.4.24.26, 3.4.24.27, 3.4.24.28, 3.4.24.29, 3.4.24.30, 3.4.24.31, 3.4.24.33, 3.4.24.34, 3.4.24.35, 3.4.24.36, 3.4.24.37, 3.4.24.38, 3.4.24.39, 3.4.24.40, 3.4.24.41, 3.4.24.42, 3.4.24.43, 3.4.24.44, 3.4.24.45, 3.4.24.46, 3.4.24.47, 3.4.24.48, 3.4.24.49, 3.4.24.50, 3.4.24.51, 3.4.24.52, 3.4.24.53, 3.4.24.54, 3.4.24.6, 3.4.24.60, 3.4.24.61, 3.4.24.62, 3.4.24.63, 3.4.24.65, 3.4.24.66, 3.4.24.67, 3.4.24.69, 3.4.24.72, 3.4.24.73, 3.4.24.74, 3.4.24.78, 3.4.24.81, 3.4.24.83, 3.4.24.85, 3.4.25.1, 5.3.4.1
   protein polypeptide chain ⇌ a peptide  (intracellular)
   Genes: MetaCyc_GHLS_7348_MONOMER or MetaCyc_GHLS_3788_MONOMER or MetaCyc_GHLS_5618_MONOMER or MetaCyc_GHLS_4983_MONOMER or MetaCyc_GHLS_5582_MONOMER or MetaCyc_GHLS_648_MONOMER or MetaCyc_GHLS_3076_MONOMER or MetaCyc_GHLS_4015_MONOMER or MetaCyc_GHLS_7248_MONOMER or MetaCyc_GHLS_2331_MONOMER or MetaCyc_GHLS_4586_MONOMER or MetaCyc_GHLS_2090_MONOMER or MetaCyc_GHLS_1993_MONOMER or MetaCyc_GHLS_4702_MONOMER or MetaCyc_GHLS_2088_MONOMER or MetaCyc_GHLS_3285_MONOMER

767. MNXR61739_i, EC 3.4.11.1, 3.4.11.14, 3.4.11.16, 3.4.11.9, 3.4.16.5, 3.4.17.1, 3.4.17.18, 3.4.17.19
   H2O + a peptide ⇌ an L-amino acid + a peptide  (intracellular)
   Genes: MetaCyc_GHLS_436_MONOMER or MetaCyc_GHLS_623_MONOMER or MetaCyc_GHLS_3265_MONOMER or MetaCyc_GHLS_5103_MONOMER or MetaCyc_GHLS_5283_MONOMER or MetaCyc_GHLS_2683_MONOMER

768. MNXR61741_i, EC 3.4.11.-, 3.4.11.13, 3.4.11.22, 3.4.11.23
   H2O + protein polypeptide chain ⇌ an L-amino acid + a peptide  (intracellular)
   Genes: MetaCyc_GHLS_5103_MONOMER or MetaCyc_GHLS_5283_MONOMER

769. MNXR36926_i, EC 3.4.13.9
   L-proline + an L-amino acid ⇌ a dipeptide with proline at carboxy terminal + H2O  (intracellular)
   Genes: MetaCyc_GHLS_6115_MONOMER

770. MNXR61958_i, EC 2.3.2.2
   5-L-glutamyl amino acid + a peptide ⇌ a (5-L-glutamyl)-L-peptide + an L-amino acid  (intracellular)
   Genes: MetaCyc_GHLS_4415_MONOMER or MetaCyc_GHLS_5269_MONOMER or MetaCyc_GHLS_2889_MONOMER or MetaCyc_GHLS_3112_MONOMER or MetaCyc_GHLS_6702_MONOMER

771. MNXR61740_i, EC 3.4.11.10, 3.4.11.24
   an L-amino acid + a peptide ⇌ a peptide  (intracellular)
   Genes: MetaCyc_GHLS_4014_MONOMER

772. MNXR61752_i, EC 3.4.14.1
   dipeptide ⇌ a peptide  (intracellular)
   Genes: MetaCyc_GHLS_6951_MONOMER or MetaCyc_GHLS_1339_MONOMER

773. MNXR61809_i, EC 3.4.24.57
   H2O + a O-sialoglycoprotein ⇌ a peptide  (intracellular)
   Genes: MetaCyc_GHLS_5629_MONOMER

774. MNXR61747_i, EC 3.4.11.5
   L-proline + a peptide ⇌ a L-prolyl peptide + H2O  (intracellular)
   Genes: MetaCyc_GHLS_4602_MONOMER or MetaCyc_GHLS_4882_MONOMER or MetaCyc_GHLS_5348_MONOMER or MetaCyc_GHLS_5813_MONOMER or MetaCyc_GHLS_5866_MONOMER or MetaCyc_GHLS_6377_MONOMER or MetaCyc_GHLS_1135_MONOMER

775. MNXR61786_i, EC 3.4.21.89
   H2O + a peptide with a leader sequence ⇌ a leader sequence + a peptide  (intracellular)
   Genes: MetaCyc_GHLS_1096_MONOMER

776. MNXR61783_i, EC 3.4.21.83, 3.4.24.16, 3.4.24.70
   oligopeptide ⇌ a peptide  (intracellular)
   Genes: MetaCyc_GHLS_2322_MONOMER

777. MNXR61745_i, EC 3.4.11.19
   H2O + a protein with N-terminal D-amino acid ⇌ a peptide + a D-amino acid  (intracellular)
   Genes: MetaCyc_GHLS_5282_MONOMER

778. MNXR61744_i, EC 3.4.11.18
   H2O + a protein with N-terminal methionine ⇌ L-methionine zwitterion + a peptide  (intracellular)
   Genes: MetaCyc_GHLS_1116_MONOMER or MetaCyc_GHLS_2197_MONOMER

779. MNXR63596_i, EC 1.8.4.11
   thioredoxin + a protein-L-methionine-(S)-S-oxide ⇌ thioredoxin disulfide + H2O + L-methionine zwitterion  (intracellular)
   Genes: MetaCyc_GHLS_2074_MONOMER or MetaCyc_GHLS_2790_MONOMER or MetaCyc_GHLS_6747_MONOMER or MetaCyc_GHLS_6749_MONOMER

780. 2'-Deoxyribonucleoside diphosphate:oxidized-thioredoxin 2'-oxidoreductase (MNXR7457_i), EC 1.17.4.1
   thioredoxin + ribonucleoside diphosphate ⇌ thioredoxin disulfide + H2O + 2'-deoxyribonucleoside diphosphate  (intracellular)
   Genes: MetaCyc_GHLS_520_MONOMER or MetaCyc_GHLS_521_MONOMER
   KEGG R04294

781. MNXR64198_i
   thioredoxin ⇌ thioredoxin disulfide + 2 e(-)  (intracellular)

782. MNXR61806_i, EC 3.4.24.32, 3.5.1.28
   H2O + peptidoglycan ⇌ N-acetylmuramate + a peptide  (intracellular)
   Genes: MetaCyc_GHLS_799_MONOMER or MetaCyc_GHLS_1552_MONOMER or MetaCyc_GHLS_2782_MONOMER

783. MNXR61801_i, EC 3.4.23.43
   a cleaved type IV prepillin + a peptide ⇌ a type IV prepillin  (intracellular)
   Genes: MetaCyc_GHLS_501_MONOMER

784. MNXR61754_i, EC 3.4.14.11
   H2O + protein polypeptide chain ⇌ a peptide + dipeptide  (intracellular)
   Genes: MetaCyc_GHLS_3923_MONOMER

785. MNXR49443_i
   dipeptide ⇌ a small peptide  (intracellular)
   Genes: MetaCyc_GHLS_6951_MONOMER or MetaCyc_GHLS_1339_MONOMER

786. MNXR61750_i, EC 3.4.13.19
   dipeptide ⇌ 2 an L-amino acid  (intracellular)
   Genes: MetaCyc_GHLS_3990_MONOMER

787. MNXR36924_i, EC 3.4.13.21
   an L-amino acid + L-aspartate(1-) ⇌ a dipetide with aspartate at N-terminal + H2O  (intracellular)
   Genes: MetaCyc_GHLS_5739_MONOMER

788. MNXR61856_i, EC 3.4.19.1
   2 H(+) + an N-acylated amino acid + a peptide ⇌ an N-acylated peptide + H2O  (intracellular)
   Genes: MetaCyc_GHLS_6951_MONOMER

789. MNXR61805_i, EC 3.4.24.3, 3.4.24.7
   a peptide ⇌ a collagen  (intracellular)
   Genes: MetaCyc_GHLS_6960_MONOMER

790. L-Leucyl-tRNA:protein leucyltransferase (MNXR59540_i), EC 2.3.2.6
   Leu-tRNA(Leu) + protein polypeptide chain ⇌ L-leucyl-protein + polynucleotide  (intracellular)
   Genes: MetaCyc_GHLS_1560_MONOMER
   KEGG R03813

791. MNXR63853_i
   polynucleotide ⇌ tRNA containing 5,6-dihydrouridine  (intracellular)
   Genes: MetaCyc_GHLS_1573_MONOMER

792. MNXR61873_i, EC 3.1.1.29
   H2O + N-substituted aminoacyl-tRNA ⇌ an N-substituted amino acid + polynucleotide  (intracellular)
   Genes: MetaCyc_GHLS_3023_MONOMER

793. MNXR63935_i, EC 2.5.1.75
   Dimethylallyl diphosphate + polynucleotide ⇌ diphosphate(3-) + a tRNA containing N6-dimethylallyladenosine  (intracellular)
   Genes: MetaCyc_GHLS_693_MONOMER

794. RXN66-480
   phytenate: C20H37O2 + ATP + CoA ⇌ phytenoyl-CoA: C41H68N7O17P3S + AMP + diphosphate(3-)  (intracellular)
   Genes: MetaCyc_GHLS_3465_MONOMER or MetaCyc_GHLS_1533_MONOMER or MetaCyc_GHLS_6885_MONOMER or MetaCyc_GHLS_6897_MONOMER

795. RXN66-484
   pristanate + CoA + ATP ⇌ pristanoyl-CoA + diphosphate(3-) + AMP  (intracellular)

796. MNXR55353_i, EC 6.2.1.3
   diphosphate(3-) + (Z)-15-tetracosenoyl-CoA + AMP ⇌ CoA + ATP + nervonate  (intracellular)
   Genes: MetaCyc_GHLS_3465_MONOMER or MetaCyc_GHLS_1533_MONOMER or MetaCyc_GHLS_6885_MONOMER or MetaCyc_GHLS_6897_MONOMER

797. MNXR14612_i, EC 2.7.7.48, 2.7.7.6
   diphosphate(3-) + RNA ⇌ RNA + ribonucleoside triphosphate  (intracellular)
   Genes: MetaCyc_GHLS_3070_MONOMER or MetaCyc_GHLS_273_MONOMER or MetaCyc_GHLS_274_MONOMER or MetaCyc_GHLS_307_MONOMER or MetaCyc_GHLS_952_MONOMER or MetaCyc_GHLS_2477_MONOMER or MetaCyc_GHLS_3009_MONOMER

798. MNXR17217_i, EC 2.7.7.56, 2.7.7.8
   RNA + ribonucleoside diphosphate ⇌ RNA + phosphate  (intracellular)
   Genes: MetaCyc_GHLS_1962_MONOMER or MetaCyc_GHLS_2465_MONOMER or MetaCyc_GHLS_3267_MONOMER or MetaCyc_GHLS_949_MONOMER

799. MNXR61663_i, EC 3.1.27.3, 3.1.27.4
   RNA + H2O ⇌ a 3' phosphooligonucleotide + a 3'-phosphomononucleotide  (intracellular)
   Genes: MetaCyc_GHLS_555_MONOMER